MapMan bin: Chromatin organisation > nucleosome remodeling > INO80 chromatin remodeling complex > component IES6
Species: Calamus simplicifolius
Database: MapMan bin assignment (PLAZA 5.0)
Identifier: 12.4.3.4
Parent bin: Chromatin organisation > nucleosome remodeling > INO80 chromatin remodeling complex

Genes assigned to this bin (3):
- CALSI_Maker00009811
- CALSI_Maker00005393
- CALSI_Maker00009819
